Carnitine biosynthesis in Anopheles dirus

Class: Amine and polyamine biosynthesis. Proteins placed by automatic annotation (unreviewed entries).

Member: trimethyllysine dioxygenase (EC 1.14.11.8). Genes: ADIR008796 (A0A182NMB1)
  N(6),N(6),N(6)-trimethyl-L-lysine + 2-oxoglutarate + O2 = (3S)-3-hydroxy-N(6),N(6),N(6)-trimethyl-L-lysine + succinate + CO2 [RHEA:14181]
Other members. Genes: ADIR011176 (A0A182NU35)
